Clusters of the STRING functional association network
Organism: Microtetraspora glauca

Bacterial periplasmic substrate-binding proteins, and ABC-type amino acid transporter activity: GCA_001570385_04671; GCA_001570385_04672; GCA_001570385_04673; GCA_001570385_04674; GCA_001570385_04675
Mixed, incl. ABC-type amino acid transporter activity, and Bacterial periplasmic substrate-binding proteins: GCA_001570385_00636; GCA_001570385_00637; GCA_001570385_00638; GCA_001570385_00639; GCA_001570385_07941; GCA_001570385_07942; GCA_001570385_07943
Molybdate ion transport, and Molybdenum: GCA_001570385_06024; GCA_001570385_06025; GCA_001570385_06026; GCA_001570385_06027; GCA_001570385_06028
Mixed, incl. ABC-type putrescine transporter activity, and Thiamine pyrophosphate enzyme, central domain: GCA_001570385_05658; GCA_001570385_05659; GCA_001570385_05660; GCA_001570385_05661; GCA_001570385_05662
Mixed, incl. Sulfate permease family, and Enoyl-(Acyl carrier protein) reductase: GCA_001570385_00343; GCA_001570385_00353; GCA_001570385_00354; GCA_001570385_00819; GCA_001570385_00969; GCA_001570385_00970; GCA_001570385_01916; GCA_001570385_02337; GCA_001570385_02459; GCA_001570385_02819; GCA_001570385_02935; GCA_001570385_04584; GCA_001570385_04797; GCA_001570385_05221; GCA_001570385_05956; GCA_001570385_07574
Phosphate transport: GCA_001570385_00897; GCA_001570385_02890; GCA_001570385_02891; GCA_001570385_02892; GCA_001570385_02893
Mixed, incl. Sulfur metabolism, and Luciferase-like monooxygenase: GCA_001570385_00252; GCA_001570385_00253; GCA_001570385_00254; GCA_001570385_00255; GCA_001570385_00276; GCA_001570385_00277; GCA_001570385_00278; GCA_001570385_00279; GCA_001570385_01108; GCA_001570385_02778; GCA_001570385_02779; GCA_001570385_02780; GCA_001570385_02781; GCA_001570385_02812; GCA_001570385_02963; GCA_001570385_03932; GCA_001570385_03933; GCA_001570385_03934; GCA_001570385_03935; GCA_001570385_04004; GCA_001570385_04005; GCA_001570385_04006; GCA_001570385_04007; GCA_001570385_04565; GCA_001570385_04566; GCA_001570385_04567; GCA_001570385_04568; GCA_001570385_04844; GCA_001570385_05987; GCA_001570385_06044; GCA_001570385_06045; GCA_001570385_06046; GCA_001570385_06048; GCA_001570385_06049; GCA_001570385_06050; GCA_001570385_06190; GCA_001570385_06191; GCA_001570385_06192; GCA_001570385_06193; GCA_001570385_06194; GCA_001570385_06398; GCA_001570385_06399; GCA_001570385_06400; GCA_001570385_06659; GCA_001570385_07397; GCA_001570385_07428; GCA_001570385_07429; GCA_001570385_07430; GCA_001570385_08165; GCA_001570385_08166; GCA_001570385_08167
Mixed, incl. Sulfur metabolism, and Substrate binding domain of ABC-type glycine betaine transport system: GCA_001570385_00252; GCA_001570385_00253; GCA_001570385_00254; GCA_001570385_00255; GCA_001570385_00276; GCA_001570385_00277; GCA_001570385_00278; GCA_001570385_00279; GCA_001570385_01108; GCA_001570385_02778; GCA_001570385_02779; GCA_001570385_02780; GCA_001570385_02781; GCA_001570385_02812; GCA_001570385_02963; GCA_001570385_03932; GCA_001570385_03933; GCA_001570385_03934; GCA_001570385_03935; GCA_001570385_04004; GCA_001570385_04005; GCA_001570385_04006; GCA_001570385_04007; GCA_001570385_04844; GCA_001570385_06044; GCA_001570385_06045; GCA_001570385_06046; GCA_001570385_06048; GCA_001570385_06049; GCA_001570385_06050; GCA_001570385_06190; GCA_001570385_06191; GCA_001570385_06192; GCA_001570385_06193; GCA_001570385_06194; GCA_001570385_06398; GCA_001570385_06399; GCA_001570385_06400; GCA_001570385_06659; GCA_001570385_07428; GCA_001570385_07429; GCA_001570385_07430; GCA_001570385_08165; GCA_001570385_08166; GCA_001570385_08167
Mixed, incl. Sulfur metabolism, and Substrate binding domain of ABC-type glycine betaine transport system: GCA_001570385_00252; GCA_001570385_00253; GCA_001570385_00254; GCA_001570385_00255; GCA_001570385_00276; GCA_001570385_00277; GCA_001570385_00278; GCA_001570385_00279; GCA_001570385_01108; GCA_001570385_02778; GCA_001570385_02779; GCA_001570385_02780; GCA_001570385_02781; GCA_001570385_02812; GCA_001570385_02963; GCA_001570385_03932; GCA_001570385_03933; GCA_001570385_03934; GCA_001570385_03935; GCA_001570385_04004; GCA_001570385_04005; GCA_001570385_04006; GCA_001570385_04007; GCA_001570385_04844; GCA_001570385_06190; GCA_001570385_06191; GCA_001570385_06192; GCA_001570385_06193; GCA_001570385_06194; GCA_001570385_06398; GCA_001570385_06399; GCA_001570385_06400; GCA_001570385_07428; GCA_001570385_07429; GCA_001570385_07430; GCA_001570385_08165; GCA_001570385_08166; GCA_001570385_08167
Sulfur metabolism, and NMT1/THI5 like: GCA_001570385_00252; GCA_001570385_00253; GCA_001570385_00254; GCA_001570385_00255; GCA_001570385_00276; GCA_001570385_00277; GCA_001570385_00278; GCA_001570385_00279; GCA_001570385_02812; GCA_001570385_03932; GCA_001570385_03933; GCA_001570385_03934; GCA_001570385_03935; GCA_001570385_04004; GCA_001570385_04005; GCA_001570385_04006; GCA_001570385_04007; GCA_001570385_06190; GCA_001570385_06191; GCA_001570385_06192; GCA_001570385_06193; GCA_001570385_06194; GCA_001570385_06398; GCA_001570385_06399; GCA_001570385_06400; GCA_001570385_08165; GCA_001570385_08166; GCA_001570385_08167
Sulfur metabolism, and NMT1/THI5 like: GCA_001570385_00252; GCA_001570385_00253; GCA_001570385_00254; GCA_001570385_00255; GCA_001570385_00276; GCA_001570385_00277; GCA_001570385_00278; GCA_001570385_00279; GCA_001570385_02812; GCA_001570385_03932; GCA_001570385_03933; GCA_001570385_03934; GCA_001570385_03935; GCA_001570385_04004; GCA_001570385_04005; GCA_001570385_04006; GCA_001570385_04007; GCA_001570385_06398; GCA_001570385_06399; GCA_001570385_06400
Mixed, incl. NMT1/THI5 like, and Substrate binding domain of ABC-type glycine betaine transport system: GCA_001570385_00252; GCA_001570385_00253; GCA_001570385_00254; GCA_001570385_00255; GCA_001570385_06398; GCA_001570385_06399; GCA_001570385_06400
Mixed, incl. Sulfate permease family, and Toll-like Receptor Cascades: GCA_001570385_00969; GCA_001570385_00970; GCA_001570385_01916; GCA_001570385_02337; GCA_001570385_02459; GCA_001570385_02819; GCA_001570385_02935; GCA_001570385_04584; GCA_001570385_04797; GCA_001570385_05956
Mixed, incl. NADPH-dependent FMN reductase, and Bacterial extracellular solute-binding proteins, family 3: GCA_001570385_02812; GCA_001570385_03935; GCA_001570385_04004; GCA_001570385_04005; GCA_001570385_04006; GCA_001570385_04007
Mixed, incl. O-methyltransferase domain, and Substrate binding domain of ABC-type glycine betaine transport system: GCA_001570385_06190; GCA_001570385_06191; GCA_001570385_06192; GCA_001570385_06193; GCA_001570385_06194
Mixed, incl. Glycine betaine transport, and Substrate binding domain of ABC-type glycine betaine transport system: GCA_001570385_01108; GCA_001570385_02778; GCA_001570385_02779; GCA_001570385_02780; GCA_001570385_02781
Sulfate permease family, and Toll-like Receptor Cascades: GCA_001570385_00969; GCA_001570385_01916; GCA_001570385_02935; GCA_001570385_04584; GCA_001570385_05956
Mixed, incl. 4-hydroxyproline metabolic process, and Bacterial extracellular solute-binding proteins, family 3: GCA_001570385_06044; GCA_001570385_06045; GCA_001570385_06046; GCA_001570385_06048; GCA_001570385_06049; GCA_001570385_06050
Amino acid transport, and Branched-chain amino acid transport system / permease component: GCA_001570385_00081; GCA_001570385_00082; GCA_001570385_00083; GCA_001570385_00084; GCA_001570385_00120; GCA_001570385_00121; GCA_001570385_00122; GCA_001570385_00123; GCA_001570385_00124; GCA_001570385_00125; GCA_001570385_00344; GCA_001570385_00345; GCA_001570385_00346; GCA_001570385_00347; GCA_001570385_00348; GCA_001570385_00540; GCA_001570385_00541; GCA_001570385_00542; GCA_001570385_00543; GCA_001570385_02406; GCA_001570385_02407; GCA_001570385_02408; GCA_001570385_02409; GCA_001570385_02410; GCA_001570385_02859; GCA_001570385_02860; GCA_001570385_02861; GCA_001570385_02862; GCA_001570385_02863; GCA_001570385_03239; GCA_001570385_03240; GCA_001570385_03241; GCA_001570385_03242; GCA_001570385_03243; GCA_001570385_04595; GCA_001570385_06326; GCA_001570385_06327; GCA_001570385_06355; GCA_001570385_06356; GCA_001570385_06357; GCA_001570385_06891; GCA_001570385_06892; GCA_001570385_06893; GCA_001570385_06894; GCA_001570385_06896; GCA_001570385_07166; GCA_001570385_07167; GCA_001570385_07168; GCA_001570385_07169; GCA_001570385_07170; GCA_001570385_07969; GCA_001570385_07970; GCA_001570385_08258; GCA_001570385_08259; GCA_001570385_08260
Mixed, incl. Branched-chain amino acid transport, and Periplasmic binding protein domain: GCA_001570385_00081; GCA_001570385_00082; GCA_001570385_00083; GCA_001570385_00084; GCA_001570385_00120; GCA_001570385_00121; GCA_001570385_00122; GCA_001570385_00123; GCA_001570385_00124; GCA_001570385_00125; GCA_001570385_00344; GCA_001570385_00345; GCA_001570385_00346; GCA_001570385_00347; GCA_001570385_00348; GCA_001570385_00540; GCA_001570385_00541; GCA_001570385_00542; GCA_001570385_00543; GCA_001570385_02406; GCA_001570385_02407; GCA_001570385_02408; GCA_001570385_02409; GCA_001570385_02410; GCA_001570385_02859; GCA_001570385_02860; GCA_001570385_02861; GCA_001570385_02862; GCA_001570385_02863; GCA_001570385_03239; GCA_001570385_03240; GCA_001570385_03241; GCA_001570385_03242; GCA_001570385_03243; GCA_001570385_04595; GCA_001570385_06326; GCA_001570385_06327; GCA_001570385_06355; GCA_001570385_06356; GCA_001570385_06357; GCA_001570385_06891; GCA_001570385_06892; GCA_001570385_06893; GCA_001570385_06894; GCA_001570385_06896; GCA_001570385_07969; GCA_001570385_07970; GCA_001570385_08258; GCA_001570385_08259; GCA_001570385_08260
Mixed, incl. Branched-chain amino acid transport, and Periplasmic binding protein domain: GCA_001570385_00081; GCA_001570385_00082; GCA_001570385_00083; GCA_001570385_00084; GCA_001570385_00344; GCA_001570385_00345; GCA_001570385_00346; GCA_001570385_00347; GCA_001570385_00348; GCA_001570385_00540; GCA_001570385_00541; GCA_001570385_00542; GCA_001570385_00543; GCA_001570385_02406; GCA_001570385_02407; GCA_001570385_02408; GCA_001570385_02409; GCA_001570385_02410; GCA_001570385_02859; GCA_001570385_02860; GCA_001570385_02861; GCA_001570385_02862; GCA_001570385_02863; GCA_001570385_03239; GCA_001570385_03240; GCA_001570385_03241; GCA_001570385_03242; GCA_001570385_03243; GCA_001570385_04595; GCA_001570385_06326; GCA_001570385_06327; GCA_001570385_06355; GCA_001570385_06356; GCA_001570385_06357; GCA_001570385_06891; GCA_001570385_06892; GCA_001570385_06893; GCA_001570385_06894; GCA_001570385_06896; GCA_001570385_07969; GCA_001570385_07970; GCA_001570385_08258; GCA_001570385_08259; GCA_001570385_08260
Branched-chain amino acid transport, and Periplasmic binding protein domain: GCA_001570385_00081; GCA_001570385_00082; GCA_001570385_00083; GCA_001570385_00084; GCA_001570385_00344; GCA_001570385_00345; GCA_001570385_00346; GCA_001570385_00347; GCA_001570385_00348; GCA_001570385_00540; GCA_001570385_00541; GCA_001570385_00542; GCA_001570385_00543; GCA_001570385_02406; GCA_001570385_02407; GCA_001570385_02408; GCA_001570385_02409; GCA_001570385_02410; GCA_001570385_02859; GCA_001570385_02860; GCA_001570385_02861; GCA_001570385_02862; GCA_001570385_02863; GCA_001570385_03239; GCA_001570385_03240; GCA_001570385_03241; GCA_001570385_03242; GCA_001570385_03243; GCA_001570385_06326; GCA_001570385_06327; GCA_001570385_06355; GCA_001570385_06356; GCA_001570385_06357; GCA_001570385_07969; GCA_001570385_07970; GCA_001570385_08258; GCA_001570385_08259; GCA_001570385_08260
Branched-chain amino acid transport, and Periplasmic binding protein domain: GCA_001570385_00081; GCA_001570385_00082; GCA_001570385_00083; GCA_001570385_00084; GCA_001570385_00344; GCA_001570385_00345; GCA_001570385_00346; GCA_001570385_00347; GCA_001570385_00348; GCA_001570385_00540; GCA_001570385_00541; GCA_001570385_00542; GCA_001570385_00543; GCA_001570385_02859; GCA_001570385_02860; GCA_001570385_02861; GCA_001570385_02862; GCA_001570385_02863; GCA_001570385_03239; GCA_001570385_03240; GCA_001570385_03241; GCA_001570385_03242; GCA_001570385_03243; GCA_001570385_06326; GCA_001570385_06327; GCA_001570385_06355; GCA_001570385_06356; GCA_001570385_06357; GCA_001570385_07969; GCA_001570385_07970; GCA_001570385_08258; GCA_001570385_08259; GCA_001570385_08260
Branched-chain amino acid transport, and Periplasmic binding protein domain: GCA_001570385_00081; GCA_001570385_00082; GCA_001570385_00083; GCA_001570385_00084; GCA_001570385_00344; GCA_001570385_00345; GCA_001570385_00346; GCA_001570385_00347; GCA_001570385_00348; GCA_001570385_00540; GCA_001570385_00541; GCA_001570385_00542; GCA_001570385_00543; GCA_001570385_02859; GCA_001570385_02860; GCA_001570385_02861; GCA_001570385_02862; GCA_001570385_02863; GCA_001570385_03239; GCA_001570385_03240; GCA_001570385_03241; GCA_001570385_03242; GCA_001570385_03243; GCA_001570385_06326; GCA_001570385_06327; GCA_001570385_06355; GCA_001570385_06356; GCA_001570385_06357
